# RNA degradation - Brumicola nitratireducens
KEGG pathway gni03018
Organism: Brumicola nitratireducens (Prokaryotes > Bacteria > other Gammaproteobacteria > Brumicola)
The steps and any description are KEGG's general ones. This genome's genes are matched to them by orthology.
Class: Genetic Information Processing > Folding, sorting and degradation

The correct processing, quality control and turnover of cellular RNA molecules are critical to many aspects in the expression of genetic information. In eukaryotes, two major pathways of mRNA decay exist and both pathways are initiated by poly(A) shortening of the mRNA. In the 5' to 3' pathway, this is followed by decapping which then permits the 5' to 3' exonucleolytic degradation of transcripts. In the 3' to 5' pathway, the exosome, a large multisubunit complex, plays a key role. The exosome exists in archaeal cells, too. In bacteria, endoribonuclease E, a key enzyme involved in RNA decay and processing, organizes a protein complex called degradosome. RNase E or R interacts with the phosphate-dependent exoribonuclease polynucleotide phosphorylase, DEAD-box helicases, and additional factors in the RNA-degrading complex.

## Genes
* nudH (GNIT_0551): dinucleoside polyphosphate hydrolase [K08311; EC 3.6.1.-]
* rne (GNIT_1722): ribonuclease [K08300; EC 3.1.26.12]
* rhlB (GNIT_0608): ATP-dependent RNA helicase [K03732; EC 5.6.2.7]
* GNIT_2511: phosphopyruvate hydratase [K01689; EC 4.2.1.11]
* pnp (GNIT_2062): polynucleotide phosphorylase/polyadenylase [K00962; EC 2.7.7.8]
* GNIT_2761: DEAD/DEAH box helicase-like protein [K11927; EC 5.6.2.7]
* rhlE (GNIT_2944): DEAD box helicase [K11927; EC 5.6.2.7]
* GNIT_3008: ATP-dependent RNA helicase [K11927; EC 5.6.2.7]
* rnr (GNIT_0643): ribonuclease R [K12573; EC 3.1.13.1]
* deaD (GNIT_2888): ATP-dependent RNA helicase [K05592; EC 5.6.2.7]
* recQ (GNIT_0275): ATP-dependent DNA helicase [K03654; EC 5.6.2.4]
* recQ (GNIT_1475): ATP-dependent DNA helicase recQ [K03654; EC 5.6.2.4]
* rho (GNIT_0610): transcription termination factor Rho [K03628]
* GNIT_1538: metallo-beta-lactamase family protein [K12574; EC 3.1.-.-]
* GNIT_1847: 6-phosphofructokinase [K00850; EC 2.7.1.11]
* dnaK (GNIT_2173): molecular chaperone DnaK [K04043]
* groEL (GNIT_3439): chaperonin GroEL [K04077; EC 5.6.1.7]
* hfq (GNIT_3141): RNA-binding protein Hfq [K03666]
* ppk (GNIT_2725): polyphosphate kinase [K00937; EC 2.7.4.1]
* pcnB (GNIT_0521): poly(A) polymerase I [K00970; EC 2.7.7.19]
